A KEGG organism pathway
Organism: Trichinella spiralis (Eukaryotes > Animals > other Ecdysozoa > Nematodes)
The steps and any description are KEGG's general ones. This genome's genes are matched to them by orthology.

Reaction sequence 1
1. Glycine + Lipoylprotein <=> [Protein]-S8-aminomethyldihydrolipoyllysine + CO2 (R03425, EC 1.4.4.2). Catalysed by glycine cleavage system P protein (glycine dehydrogenase): Tsp_08034.
2. [Protein]-S8-aminomethyldihydrolipoyllysine + Tetrahydrofolate <=> Dihydrolipoylprotein + 5,10-Methylenetetrahydrofolate + Ammonia (R04125, EC 2.1.2.10). Catalysed by glycine cleavage system T protein (aminomethyltransferase): Tsp_07632, Tsp_07633.
3. Dihydrolipoylprotein => Lipoylprotein. Dihydrolipoylprotein + NAD+ <=> Lipoylprotein + NADH + H+ (R03815, EC 1.8.1.4). Catalysed by dihydrolipoyl dehydrogenase: Tsp_03154.
4. From the substrate of step 2: Glycine + Tetrahydrofolate => Ammonia + 5,10-Methylenetetrahydrofolate. Glycine + Tetrahydrofolate + NAD+ <=> 5,10-Methylenetetrahydrofolate + Ammonia + CO2 + NADH + H+ (R01221, EC 1.4.1.27). Catalysed by glycine cleavage system P protein (glycine dehydrogenase): Tsp_08034; dihydrolipoyl dehydrogenase: Tsp_03154; glycine cleavage system T protein (aminomethyltransferase): Tsp_07632, Tsp_07633; glycine cleavage system H protein: Tsp_06049.

Reaction sequence 2
1. L-Serine + L-Homocysteine => L-Cystathionine. L-Serine + L-Homocysteine <=> L-Cystathionine + H2O (R01290, EC 4.2.1.22). Catalysed by cystathionine beta-synthase: Tsp_13505, Tsp_00354.
2. L-Cystathionine <=> L-Cysteine. L-Cystathionine + H2O <=> L-Cysteine + Ammonia + 2-Oxobutanoate (R01001, EC 4.4.1.1). Catalysed by cystathionine gamma-lyase: Tsp_06337.

Further reactions
* Glycine <=> L-Serine. 5,10-Methylenetetrahydrofolate + Glycine + H2O <=> Tetrahydrofolate + L-Serine (R00945, EC 2.1.2.1). Catalysed by glycine hydroxymethyltransferase: Tsp_01004.
* Glycine <=> L-2-Amino-3-oxobutanoic acid. Acetyl-CoA + Glycine <=> CoA + L-2-Amino-3-oxobutanoic acid (R00371, EC 2.3.1.29). Catalysed by glycine C-acetyltransferase: Tsp_12573.
* L-Threonine => L-2-Amino-3-oxobutanoic acid. L-Threonine + NAD+ <=> L-2-Amino-3-oxobutanoic acid + NADH + H+ (R01465, EC 1.1.1.103). Catalysed by threonine 3-dehydrogenase: Tsp_09572.
* L-Serine => L-Cysteine. L-Serine + Hydrogen sulfide <=> L-Cysteine + H2O (R00891, EC 4.2.1.22). Catalysed by cystathionine beta-synthase: Tsp_13505, Tsp_00354.
* D-Glycerate => 2-Phospho-D-glycerate. D-Glycerate + ATP <=> 2-Phospho-D-glycerate + ADP (R08572, EC 2.7.1.165). Catalysed by glycerate 2-kinase: Tsp_07787.
* 2-Phospho-D-glycerate <=> 3-Phospho-D-glycerate (R01518, EC 5.4.2.12). Catalysed by 2,3-bisphosphoglycerate-independent phosphoglycerate mutase: Tsp_02466.

Name of this pathway: Glycine, serine and threonine metabolism - Trichinella spiralis
KEGG pathway tsp00260
Class: Metabolism > Amino acid metabolism

Serine is derived from 3-phospho-D-glycerate, an intermediate of glycolysis, and glycine is derived from serine. Threonine is an essential amino acid, which animals cannot synthesize. In bacteria and plants, threonine is derived from aspartate.

Modules complete in this genome
* Cysteine biosynthesis, homocysteine + serine => cysteine (M00338)
* Glycine cleavage system (M00621)
